Lipoprotein biosynthesis (diacylglyceryl transfer) in Acetobacter orientalis

Class: Protein modification. Proteins placed by automatic annotation (unreviewed entries).

Member: phosphatidylglycerol--prolipoprotein diacylglyceryl transferase (EC 2.5.1.145). Genes: lgt (Abor_010_138, A0A2Z5ZG78)
  L-cysteinyl-[prolipoprotein] + a 1,2-diacyl-sn-glycero-3-phospho-(1'-sn-glycerol) = an S-1,2-diacyl-sn-glyceryl-L-cysteinyl-[prolipoprotein] + sn-glycerol 1-phosphate + H(+) [RHEA:56712]
